Glycogen biosynthesis in Apteryx mantelli

Class: Glycan biosynthesis. Proteins placed by automatic annotation (unreviewed entries).

Member: glycogen(starch) synthase (EC 2.4.1.11). Genes: GYS2 (A0A8B7IYN3)
  [(1->4)-alpha-D-glucosyl](n) + UDP-alpha-D-glucose = [(1->4)-alpha-D-glucosyl](n+1) + UDP + H(+) [RHEA:18549]
Member: UTP--glucose-1-phosphate uridylyltransferase (EC 2.7.7.9). Genes: UGP2 (A0A8B7K3Y3)
  alpha-D-glucose 1-phosphate + UTP + H(+) = UDP-alpha-D-glucose + diphosphate [RHEA:19889]
